One subsystem of EMBL GEMs Tropicibacter litoreus R37 CECT 7639, a genome-scale metabolic model of Tropicibacter litoreus R37 CECT 7639: 3 reactions and 4 genes.
The model file names no subsystems; reactions are grouped by the subsystem or pathway that their identifiers have in BiGG, VMH, KEGG or MetaCyc, so a group may be only a fragment of its pathway.

reaction | equation | compartment | EC | gene rule | PMID
ACP1 FMN | FMN + H2O => Phosphate + Riboflavin | cytosol | 3.1.3.2 | WP_085795161.1 | -
GTP cyclohydrolase II | GTP + 3 H2O => Formate + 2 H+ + Diphosphate + 2 5 Diamino 6 hydroxy 4 5 phosphoribosylamino pyrimidine | cytosol | - | WP_085796084.1 or WP_085797047.1 | -
Diaminohydroxyphosphoribosylaminopyrimidine deaminase | H+ + H2O + 2 5 Diamino 6 hydroxy 4 5 phosphoribosylamino pyrimidine => 5-Amino-6-(5'-phosphoribosylamino)uracil + Ammonium | cytosol | - | WP_085796090.1 | -

Genes: WP_085795161.1, WP_085796090.1, WP_085796084.1, WP_085797047.1

Subsystem: Riboflavin metabolism